AMP biosynthesis via de novo pathway in Gordonia lacunae

Class: Purine metabolism. Proteins placed by automatic annotation (unreviewed entries).

Sub-pathway: AMP from IMP
Step 1 of 2: adenylosuccinate synthase (EC 6.3.4.4). Genes: purA (CA982_03190, A0A243QHG5)
  IMP + L-aspartate + GTP = N(6)-(1,2-dicarboxyethyl)-AMP + GDP + phosphate + 2 H(+) [RHEA:15753]
Step 2 of 2: adenylosuccinate lyase (EC 4.3.2.2). Genes: CA982_02445 (A0A243QFU4)
  N(6)-(1,2-dicarboxyethyl)-AMP = fumarate + AMP [RHEA:16853]
  (2S)-2-[5-amino-1-(5-phospho-beta-D-ribosyl)imidazole-4-carboxamido]succinate = 5-amino-1-(5-phospho-beta-D-ribosyl)imidazole-4-carboxamide + fumarate [RHEA:23920]
